Glutathione metabolism in Mesobacillus foraminis

Class: Sulfur metabolism. Proteins placed by automatic annotation (unreviewed entries).

Member: glutathione gamma-glutamate hydrolase (EC 3.4.19.13); gamma-glutamyltransferase (EC 2.3.2.2). Genes: EV146_11266 (A0A4R2B5E7), EV146_111130 (A0A4R2B6F1)
  an S-substituted glutathione + H2O = an S-substituted L-cysteinylglycine + L-glutamate [RHEA:59468]
  an N-terminal (5-L-glutamyl)-[peptide] + an alpha-amino acid = 5-L-glutamyl amino acid + an N-terminal L-alpha-aminoacyl-[peptide] [RHEA:23904]
  glutathione + H2O = L-cysteinylglycine + L-glutamate [RHEA:28807]
